L-methionine biosynthesis via de novo pathway in Pseudorhizobium flavum

Class: Amino-acid biosynthesis. Proteins placed by automatic annotation (unreviewed entries).

Sub-pathway: L-homocysteine from O-succinyl-L-homoserine
Step 1 of 1. Genes: metZ (HNQ75_001713, A0A7W9YWS9)
  O-succinyl-L-homoserine + hydrogen sulfide = L-homocysteine + succinate [RHEA:27826]

Sub-pathway: L-homoserine from L-aspartate
Step 1 of 3: aspartate kinase (EC 2.7.2.4). Genes: HNQ75_001985 (A0A7W9YX36)
  L-aspartate + ATP = 4-phospho-L-aspartate + ADP [RHEA:23776]
Step 2 of 3: aspartate-semialdehyde dehydrogenase (EC 1.2.1.11). Genes: asd (HNQ75_003379, A0A7W9YZQ1)
  L-aspartate 4-semialdehyde + phosphate + NADP(+) = 4-phospho-L-aspartate + NADPH + H(+) [RHEA:24284]

Sub-pathway: L-methionine from L-homocysteine (MetH route)
Step 1 of 1: methionine synthase (EC 2.1.1.13). Genes: HNQ75_000525 (A0A7W9YUL5)
  (6S)-5-methyl-5,6,7,8-tetrahydrofolate + L-homocysteine = (6S)-5,6,7,8-tetrahydrofolate + L-methionine [RHEA:11172]

Sub-pathway: O-acetyl-L-homoserine from L-homoserine
Step 1 of 1: homoserine O-acetyltransferase (EC 2.3.1.31). Genes: metAA (HNQ75_002186, A0A7W9YZ01)
  L-homoserine + acetyl-CoA = O-acetyl-L-homoserine + CoA [RHEA:13701]

Not placed at a step:
Other members. Genes: HNQ75_000705 (A0A7W9YUY5)
